Selenocysteinyl-tRNA(Sec) biosynthesis in Teichococcus rhizosphaerae

Class: Aminoacyl-tRNA biosynthesis. Proteins placed by automatic annotation (unreviewed entries).

Sub-pathway: L-seryl-tRNA(Sec) from L-serine and tRNA(Sec)
Step 1 of 1: serine--tRNA ligase (EC 6.1.1.11). Genes: serS (CR162_01330, A0A2C7A902)
  tRNA(Ser) + L-serine + ATP = L-seryl-tRNA(Ser) + AMP + diphosphate + H(+) [RHEA:12292]
  tRNA(Sec) + L-serine + ATP = L-seryl-tRNA(Sec) + AMP + diphosphate + H(+) [RHEA:42580]
